Urea cycle in Equus asinus

Class: Nitrogen metabolism. Proteins placed by automatic annotation (unreviewed entries).

Sub-pathway: L-arginine and fumarate from (N(omega)-L-arginino)succinate
Step 1 of 1: argininosuccinate lyase (EC 4.3.2.1). Genes: ASL (A0A8C4LL60)
  2-(N(omega)-L-arginino)succinate = fumarate + L-arginine [RHEA:24020]

Sub-pathway: L-citrulline from L-ornithine and carbamoyl phosphate
Step 1 of 1: ornithine carbamoyltransferase (EC 2.1.3.3). Genes: OTC (A0A8C4PMI8)
  carbamoyl phosphate + L-ornithine = L-citrulline + phosphate + H(+) [RHEA:19513]

Sub-pathway: L-ornithine and urea from L-arginine
Step 1 of 1: arginase (EC 3.5.3.1). Genes: ARG2 (A0A8C4LK33)
  L-arginine + H2O = urea + L-ornithine [RHEA:20569]
